Pathway: Other types of O-glycan biosynthesis - Micromonospora profundi
KEGG pathway mprn00514
Organism: Micromonospora profundi (Prokaryotes > Bacteria > Actinomycetota > Micromonospora)
Derived from the reference map by orthology, which does not show that the pathway is active here.
Only part of this genome's gene assignments is listed here.
Class: Metabolism > Glycan biosynthesis and metabolism

## Reactions
- Dolichyl phosphate D-mannose + [Protein]-L-serine <=> Dolichyl phosphate + G13027 (R07620, EC 2.4.1.109). Catalysed by dolichyl-phosphate-mannose-protein mannosyltransferase: Q3V37_03280.
